One subsystem of EMBL GEMs Yangia pacifica DSM 26894, a genome-scale metabolic model of Yangia pacifica DSM 26894: 10 reactions and 7 genes.
The model file names no subsystems; reactions are grouped by the subsystem or pathway that their identifiers have in BiGG, VMH, KEGG or MetaCyc, so a group may be only a fragment of its pathway.

- L-Alanine + H2O + NAD+ -> H+ + NADH + Ammonium + Pyruvate in the cytosol. L-alanine dehydrogenase (EC 1.4.1.1), encoded by WP_092425236.1.
- Acetyl-CoA + H2O + Pyruvate -> CoA + H+ + Citramalate in the cytosol. Citramalate synthase, encoded by WP_092426586.1.
- Citramalate <-> H2O + Citraconate in the cytosol. Citramalate dehydratase, no gene assigned.
- H2O + Citraconate <-> D-erythro-3-Methylmalate in the cytosol. 3-methylmalate hydratase (EC 4.2.1.35), no gene assigned.
- NAD+ + D-erythro-3-Methylmalate -> H+ + NADH + 2-methyl-3-oxosuccinate in the cytosol. 3-methylmalate dehydrogenase (EC 1.1.1), encoded by WP_092427516.1.
- H+ + 2-methyl-3-oxosuccinate -> 2-Oxobutanoate + CO2 in the cytosol. 2-methyl-3-oxosuccinate decarboxylation (EC 4.1.1.3), spontaneous (no gene).
- L-Aspartate 4-semialdehyde + H+ + NADPH + Putrescine -> H2O + NADP+ + Carboxyspermidine in the cytosol. Carboxyspermidine dehydrogenase (EC 1.5.1.43), encoded by WP_092424534.1.
- H+ + Carboxyspermidine -> CO2 + Spermidine in the cytosol. Carboxynorspermidine decarboxylase (EC 4.1.1.96), encoded by WP_092424532.1.
- N2-Acetyl-L-ornithine + L-Glutamate <-> N-Acetyl-L-glutamate + Ornithine in the cytosol. Ornithine transacetylase (EC 2.3.1.35), encoded by WP_092423575.1 or WP_092426603.1.
- L-Homoserine + O-Phospho-L-serine -> O-Phospho-L-homoserine + L-Serine in the cytosol. Phosphoserine:homoserine phosphotransferase, no gene assigned.

Subsystem: Amino Acid Metabolism